Organism: Zea mays
Source: MapMan bin assignment (MapMan store resource 537)

Genes assigned to this bin (3):
- ndhG (NADH dehydrogenase subunit 6)
- Zm00001d019605
- grmzm5g864407

MapMan bin: Photosynthesis > photophosphorylation > chlororespiration > NADH dehydrogenase-like (NDH) complex > membrane subcomplex M > component NdhG
Identifier: 1.1.8.1.1.7
Parent bin: Photosynthesis > photophosphorylation > chlororespiration > NADH dehydrogenase-like (NDH) complex > membrane subcomplex M
